One subsystem of EMBL GEMs Nocardioides exalbidus DSM 22017, a genome-scale metabolic model of Nocardioides exalbidus DSM 22017: 4 reactions and 4 genes.
The model file names no subsystems; reactions are grouped by the subsystem or pathway that their identifiers have in BiGG, VMH, KEGG or MetaCyc, so a group may be only a fragment of its pathway.

reaction | equation | compartment | EC | gene rule | PMID
Adenylate kinase (Inorganic triphosphate) | AMP + Inorganic triphosphate <-> ADP + Diphosphate | cytosol | 2.7.4.3 | WP_090969278.1 | -
CMP deaminase | CMP + H+ + H2O -> Ammonium + UMP | cytosol | 3.5.4.12 | WP_090967330.1 | -
CTP synthase  NH3 | ATP + Ammonium + UTP -> ADP + CTP + 2 H+ + Phosphate | cytosol | 6.3.4.2 | WP_090971116.1 | -
5-Methylcytosine aminohydrolase | H+ + H2O + 5-Methylcytosine <-> Ammonium + Thymine | cytosol | 3.5.4.1 | WP_090972412.1 | -

Genes: WP_090969278.1, WP_090967330.1, WP_090971116.1, WP_090972412.1

Subsystem: Nucleotide Metabolism